Pathway: Cysteine and methionine metabolism - Paracrocinitomix mangrovi
KEGG pathway crm00270
Organism: Paracrocinitomix mangrovi (Prokaryotes > Bacteria > Bacteroidota > Paracrocinitomix)
Genes are placed on KEGG's reference pathway by orthology. The organism may not use every step.
Class: Metabolism > Amino acid metabolism

Cysteine and methionine are sulfur-containing amino acids. Cysteine is synthesized from serine through different pathways in different organism groups. In bacteria and plants, cysteine is converted from serine (via acetylserine) by transfer of hydrogen sulfide. In animals, methionine-derived homocysteine is used as sulfur source and its condensation product with serine (cystathionine) is converted to cysteine. Cysteine is metabolized to pyruvate in multiple routes. Methionine is an essential amino acid, which animals cannot synthesize. In bacteria and plants, methionine is synthesized from aspartate. S-Adenosylmethionine (SAM), synthesized from methionine and ATP, is a methyl group donor in many important transfer reactions including DNA methylation for regulation of gene expression. SAM may also be used to regenerate methionine in the methionine salvage pathway.

Methionine biosynthesis, aspartate => homoserine => methionine (module M00017, partly present)
(1) L-Aspartate => 4-Phospho-L-aspartate. ATP + L-Aspartate <=> ADP + 4-Phospho-L-aspartate (R00480, EC 2.7.2.4). Catalysed by aspartate kinase: K6119_13935.
(2) 4-Phospho-L-aspartate => L-Aspartate 4-semialdehyde. L-Aspartate 4-semialdehyde + Orthophosphate + NADP+ <=> 4-Phospho-L-aspartate + NADPH + H+ (R02291, EC 1.2.1.11). Catalysed by aspartate-semialdehyde dehydrogenase: K6119_14070.
(3) L-Aspartate 4-semialdehyde <=> L-Homoserine. L-Homoserine + NAD+ <=> L-Aspartate 4-semialdehyde + NADH + H+ (R01773, EC 1.1.1.3). Catalysed by homoserine dehydrogenase: K6119_01520. Alternatively: L-Homoserine + NADP+ <=> L-Aspartate 4-semialdehyde + NADPH + H+ (R01775, EC 1.1.1.3). Catalysed by homoserine dehydrogenase: K6119_01520.
(4) L-Homoserine <=> O-Succinyl-L-homoserine. Succinyl-CoA + L-Homoserine <=> CoA + O-Succinyl-L-homoserine (R01777, EC 2.3.1.46). Catalysed by homoserine O-acetyltransferase/O-succinyltransferase: metX (K6119_01515).
(5) O-Succinyl-L-homoserine => L-Cystathionine. Reaction R03260. No gene is listed for this step.
(6) From the product of step 3: L-Homoserine => O-Phospho-L-homoserine. Reaction R01771. No gene is listed for this step.
(7) O-Phospho-L-homoserine => L-Cystathionine. Reaction R13363. No gene is listed for this step.
(8) L-Cystathionine => L-Homocysteine. L-Cystathionine + H2O <=> L-Homocysteine + Ammonia + Pyruvate (R01286, EC 4.4.1.13). Catalysed by cysteine-S-conjugate beta-lyase: K6119_10555.
(9) L-Homocysteine => L-Methionine. 5-Methyltetrahydrofolate + L-Homocysteine <=> Tetrahydrofolate + L-Methionine (R00946, EC 2.1.1.13). Catalysed by 5-methyltetrahydrofolate--homocysteine methyltransferase: metH (K6119_07585).

Methionine degradation (module M00035, partly present)
(1) L-Methionine => S-Adenosyl-L-methionine. Orthophosphate + Diphosphate + S-Adenosyl-L-methionine <=> ATP + L-Methionine + H2O (R00177, EC 2.5.1.6). Catalysed by S-adenosylmethionine synthetase: metK (K6119_12945).
(2) S-Adenosyl-L-methionine => S-Adenosyl-L-homocysteine. Reaction R04858. No gene is listed for this step.
(3) S-Adenosyl-L-homocysteine => L-Homocysteine. S-Adenosyl-L-homocysteine + H2O <=> Adenosine + L-Homocysteine (R00192, EC 3.13.2.1). Catalysed by adenosylhomocysteinase: ahcY (K6119_08595).
(4) L-Serine + L-Homocysteine => L-Cystathionine. L-Serine + L-Homocysteine <=> L-Cystathionine + H2O (R01290, EC 4.2.1.22). Catalysed by cystathionine beta-synthase: K6119_18105.

Further reactions
- L-Methionine => Methanethiol. L-Methionine + H2O <=> Methanethiol + Ammonia + 2-Oxobutanoate (R00654, EC 4.4.1.11). Catalysed by methionine-gamma-lyase: K6119_12585.
- L-Homoserine => O-Acetyl-L-homoserine. Acetyl-CoA + L-Homoserine <=> CoA + O-Acetyl-L-homoserine (R01776, EC 2.3.1.31). Catalysed by homoserine O-acetyltransferase/O-succinyltransferase: metX.
- 2-Oxobutanoate <=> (S)-2-Aminobutanoate. (S)-2-Aminobutanoate + 2-Oxoglutarate <=> 2-Oxobutanoate + L-Glutamate (R10991, EC 2.6.1.42). Catalysed by branched-chain amino acid aminotransferase: K6119_02690, K6119_05485.
- O-Succinyl-L-homoserine => L-Homocysteine. O-Succinyl-L-homoserine + Hydrogen sulfide <=> L-Homocysteine + Succinate (R01288, EC 2.5.1.-). Catalysed by O-succinylhomoserine sulfhydrylase: K6119_01530.
- L-Cysteine <=> Pyruvate. L-Cysteine + H2O <=> Hydrogen sulfide + Pyruvate + Ammonia (R00782, EC 4.4.1.13). Catalysed by cysteine-S-conjugate beta-lyase: K6119_10555.
- 3-Sulfino-L-alanine => 3-Sulfinylpyruvate. 3-Sulfino-L-alanine + 2-Oxoglutarate <=> 3-Sulfinylpyruvate + L-Glutamate (R02619, EC 2.6.1.1). Catalysed by aspartate aminotransferase: K6119_02925, K6119_04815.
- L-Cysteine <=> Mercaptopyruvate. L-Cysteine + 2-Oxoglutarate <=> Mercaptopyruvate + Glutamate (R00896, EC 2.6.1.1). Catalysed by aspartate aminotransferase: K6119_02925, K6119_04815.
- L-Cysteate <=> 3-Sulfopyruvate. L-Cysteate + 2-Oxoglutarate <=> 3-Sulfopyruvate + L-Glutamate (R02433, EC 2.6.1.1). Catalysed by aspartate aminotransferase: K6119_02925, K6119_04815.
- L-Cystine => Thiocysteine. L-Cystine + H2O <=> Pyruvate + Ammonia + Thiocysteine (R02408, EC 4.4.1.13). Catalysed by cysteine-S-conjugate beta-lyase: K6119_10555.
- L-Serine => Dehydroalanine. L-Serine <=> Dehydroalanine + H2O (R00590, EC 4.3.1.17). Catalysed by L-serine dehydratase: K6119_16435.
- O-Phospho-L-serine <=> 3-Phosphonooxypyruvate. O-Phospho-L-serine + 2-Oxoglutarate <=> 3-Phosphonooxypyruvate + L-Glutamate (R04173, EC 2.6.1.52). Catalysed by phosphoserine aminotransferase: serC (K6119_04450).
- 3-Phosphonooxypyruvate <=> 3-Phospho-D-glycerate. 3-Phospho-D-glycerate + NAD+ <=> 3-Phosphonooxypyruvate + NADH + H+ (R01513, EC 1.1.1.95). Catalysed by D-3-phosphoglycerate dehydrogenase / 2-oxoglutarate reductase: K6119_04455, K6119_05830.
- L-Methionine S-oxide => L-Methionine. L-Methionine + Thioredoxin disulfide + H2O <=> L-Methionine S-oxide + Thioredoxin (R02025, EC 1.8.4.14). Catalysed by L-methionine (R)-S-oxide reductase: K6119_11585.
- (2R)-3-Sulfolactate <=> 3-Sulfopyruvate. (2R)-3-Sulfolactate + NAD+ <=> 3-Sulfopyruvate + NADH + H+ (R07136, EC 1.1.1.37). Catalysed by malate dehydrogenase: mdh (K6119_19055).

Compounds on the reference map, across all species
S-Adenosyl-L-methionine; S-Adenosyl-L-homocysteine; Pyruvate; L-Alanine; L-Aspartate; Glutathione; Sulfate; L-Serine; L-Methionine; Sulfite; L-Cysteine; 2-Oxobutanoate; L-Homocysteine; 5'-Methylthioadenosine; 3-Phospho-D-glycerate; L-Homoserine; Hydrogen sulfide; Methanethiol; L-Aspartate 4-semialdehyde; L-Cystine; L-Cysteate; 3-Sulfino-L-alanine; D-Cysteine; Mercaptopyruvate; O-Acetyl-L-serine; O-Phospho-L-serine; O-Acetyl-L-homoserine; O-Phospho-L-homoserine; O-Succinyl-L-homoserine; S-Adenosylmethioninamine; 4-Methylthio-2-oxobutanoic acid; 1-Aminocyclopropane-1-carboxylate; L-Homocystine; Thiocysteine; Dehydroalanine; L-Cystathionine; (S)-2-Aminobutanoate; L-Methionine S-oxide; 4-Phospho-L-aspartate; 5-Methylthio-D-ribose; N-Formylmethionine; 3-Phosphonooxypyruvate; S-Inosyl-L-homocysteine; S-Ribosyl-L-homocysteine; S-Methyl-5-thio-D-ribose 1-phosphate; S-Methyl-5-thio-D-ribulose 1-phosphate; Nicotianamine; Aminoacyl-L-methionine; S-Glutathionyl-L-cysteine; 3-Sulfinylpyruvate; 3-Sulfopyruvate; 3-Mercaptolactate; S-Sulfo-L-cysteine; Ethylene; 3-(Methylthio)propanoate; Sulfur dioxide; 1-Deoxy-D-xylulose 5-phosphate; HSO3-; (S)-3-Sulfolactate; (2R)-3-Sulfolactate; 1,2-Dihydroxy-5-(methylthio)pent-1-en-3-one; 2,3-Diketo-5-methylthiopentyl-1-phosphate; 2-Hydroxy-3-keto-5-methylthiopentenyl-1-phosphate; N-Acyl-L-homoserine lactone; 5'-S-Methyl-5'-thioinosine; gamma-L-Glutamyl-L-2-aminobutyrate; Ophthalmate; S-Methyl-1-thio-D-xylulose 5-phosphate

Related pathways
- Glycolysis / Gluconeogenesis; Alanine, aspartate and glutamate metabolism; Glycine, serine and threonine metabolism; Valine, leucine and isoleucine biosynthesis; Taurine and hypotaurine metabolism; Glutathione metabolism; Pyruvate metabolism; Propanoate metabolism; Pantothenate and CoA biosynthesis; Terpenoid backbone biosynthesis; Sulfur metabolism
